A KEGG organism pathway
Organism: Hyphococcus formosus (Prokaryotes > Bacteria > Alphaproteobacteria > Hyphococcus)
The steps and any description are KEGG's general ones. This genome's genes are matched to them by orthology.
Only part of this genome's gene assignments is listed here.

Genes:
* flgC (ABFZ83_07525): flagellar basal-body rod protein FlgC [K02388]
* flgG (ABFZ83_07455): flagellar basal-body rod protein FlgG [K02392]
* flgH (ABFZ83_07465): flagellar L-ring protein FlgH [K02393]
* ABFZ83_07485: rod-binding protein [K02395]
* flgK (ABFZ83_06085): flagellar hook-associated protein 1 [K02396]
* flhA (ABFZ83_07540): flagellar biosynthesis protein FlhA [K02400]
* ABFZ83_07495: flagellin [K02406]
* fliF (ABFZ83_07420): flagellar M-ring protein FliF [K02409]
* ABFZ83_07400: FliG C-terminal domain-containing protein [K02410]
* fliP (ABFZ83_07405): flagellar biosynthesis protein FliP [K02419]
* ABFZ83_07545: flagellar biosynthetic protein FliR [K02421]
* motA (ABFZ83_07440): chemotaxis protein MotA [K02556]
* rpoD (ABFZ83_02685): RNA polymerase primary sigma factor [K03086]
* rpoN (ABFZ83_07895): RNA polymerase sigma-54 factor [K03092]

Name of this pathway: Flagellar assembly - Hyphococcus formosus
KEGG pathway hfo02040
Class: Cellular Processes > Cell motility
